A KEGG organism pathway
Organism: Bacillus pseudomycoides 219298 (Prokaryotes > Bacteria > Bacilli > Bacillus)
Projected from a reference pathway through KEGG orthologs, so not all of it need apply to this organism.

## Genes
  recJ (DJ92_1508): single-stranded-DNA-specific exonuclease RecJ [K07462; EC 3.1.-.-]
  ssb (DJ92_2568): single-stranded DNA-binding protein ssb [K03111]
  ssb (DJ92_4738): single-stranded DNA-binding protein ssb [K03111]
  ssb (DJ92_5658): single-stranded DNA-binding protein ssb [K03111]
  recF (DJ92_2587): DNA replication and repair RecF family protein [K03629]
  recO (DJ92_1402): DNA repair protein RecO [K03584]
  recR (DJ92_2610): recombination protein RecR [K06187]
  recA (DJ92_822): protein RecA [K03553]
  polA (DJ92_1672): DNA polymerase I [K02335; EC 2.7.7.7]
  ruvA (DJ92_1520): Holliday junction DNA helicase RuvA [K03550]
  ruvB (DJ92_1519): Holliday junction DNA helicase RuvB [K03551; EC 5.6.2.4]
  recG (DJ92_942): ATP-dependent DNA helicase RecG [K03655; EC 5.6.2.4]
  DJ92_1492: viral (Super1) RNA helicase family protein [K03581; EC 3.1.11.5]
  dnaE (DJ92_1690): DNA polymerase III, alpha subunit [K02337; EC 2.7.7.7]
  polC (DJ92_905): DNA polymerase III, alpha subunit, Gram-positive type [K03763; EC 2.7.7.7]
  dnaN (DJ92_2585): DNA polymerase III, beta subunit [K02338; EC 2.7.7.7]
  dnaX (DJ92_2608): DNA polymerase III, subunit gamma and tau [K02343; EC 2.7.7.7]
  holA (DJ92_1428): DNA polymerase III, delta subunit [K02340; EC 2.7.7.7]
  holB (DJ92_2622): DNA polymerase III, delta' subunit [K02341; EC 2.7.7.7]
  DJ92_585: exonuclease, DNA polymerase III, epsilon subunit family domain protein [K02342; EC 2.7.7.7]
  priA (DJ92_955): primosomal protein N' [K04066; EC 5.6.2.4]

Name of this pathway: Homologous recombination - Bacillus pseudomycoides 219298
KEGG pathway bmyc03440
Class: Genetic Information Processing > Replication and repair
